Pathway: Aminoacyl-tRNA biosynthesis - Tetranychus urticae (two-spotted spider mite)
KEGG pathway tut00970
Organism: Tetranychus urticae (two-spotted spider mite) (Eukaryotes > Animals > other Arthropods > Chelicerates)
The steps and any description are KEGG's general ones. This genome's genes are matched to them by orthology.
Class: Genetic Information Processing > Translation

[Reactions]
* L-Tyrosine => L-Tyrosyl-tRNA(Tyr). ATP + L-Tyrosine + tRNA(Tyr) <=> AMP + Diphosphate + L-Tyrosyl-tRNA(Tyr) (R02918, EC 6.1.1.1). Catalysed by tyrosyl-tRNA synthetase: TyrRS-m (107363030), TyrRS (107364922).
* L-Alanine => L-Alanyl-tRNA. ATP + L-Alanine + tRNA(Ala) <=> AMP + Diphosphate + L-Alanyl-tRNA (R03038, EC 6.1.1.7). Catalysed by alanyl-tRNA synthetase: 107363150, AlaRS (107363775).
* L-Arginine => L-Arginyl-tRNA(Arg). ATP + L-Arginine + tRNA(Arg) <=> AMP + Diphosphate + L-Arginyl-tRNA(Arg) (R03646, EC 6.1.1.19). Catalysed by arginyl-tRNA synthetase: ArgRS-m (107371052), ArgRS (107372006).
* L-Asparagine => L-Asparaginyl-tRNA(Asn). ATP + L-Asparagine + tRNA(Asn) <=> AMP + Diphosphate + L-Asparaginyl-tRNA(Asn) (R03648, EC 6.1.1.22). Catalysed by asparaginyl-tRNA synthetase: AsnRS-m (107363690), AsnRS (107368570), 112539544.
* L-Asparaginyl-tRNA(Asn) => L-Aspartyl-tRNA(Asn). L-Asparaginyl-tRNA(Asn) + L-Glutamate + Orthophosphate + ADP <=> L-Aspartyl-tRNA(Asn) + L-Glutamine + ATP + H2O (R04212, EC 6.3.5.6). Catalysed by aspartyl-tRNA(Asn)/glutamyl-tRNA(Gln) amidotransferase subunit A: GatA (107359068); aspartyl-tRNA(Asn)/glutamyl-tRNA(Gln) amidotransferase subunit B: 107365395, 107368866.
* L-Cysteine => L-Cysteinyl-tRNA(Cys). ATP + L-Cysteine + tRNA(Cys) <=> AMP + Diphosphate + L-Cysteinyl-tRNA(Cys) (R03650, EC 6.1.1.16). Catalysed by cysteinyl-tRNA synthetase: 107364103, CysRS (107365855).
* L-Glutamine => Glutaminyl-tRNA. ATP + L-Glutamine + tRNA(Gln) <=> AMP + Diphosphate + Glutaminyl-tRNA (R03652, EC 6.1.1.18). Catalysed by glutaminyl-tRNA synthetase: GlnRS (107364498).
* Glutaminyl-tRNA => L-Glutamyl-tRNA(Gln). Glutaminyl-tRNA + L-Glutamate + Orthophosphate + ADP <=> L-Glutamyl-tRNA(Gln) + L-Glutamine + ATP + H2O (R03905, EC 6.3.5.7). Catalysed by aspartyl-tRNA(Asn)/glutamyl-tRNA(Gln) amidotransferase subunit A: GatA; aspartyl-tRNA(Asn)/glutamyl-tRNA(Gln) amidotransferase subunit B: 107365395, 107368866.
* Glycine => Glycyl-tRNA(Gly). ATP + Glycine + tRNA(Gly) <=> AMP + Diphosphate + Glycyl-tRNA(Gly) (R03654, EC 6.1.1.14). Catalysed by glycyl-tRNA synthetase: GlyRS (107361670).
* L-Histidine => L-Histidyl-tRNA(His). ATP + L-Histidine + tRNA(His) <=> AMP + Diphosphate + L-Histidyl-tRNA(His) (R03655, EC 6.1.1.21). Catalysed by histidyl-tRNA synthetase: HisRS (107361883).
* L-Isoleucine => L-Isoleucyl-tRNA(Ile). ATP + L-Isoleucine + tRNA(Ile) <=> AMP + Diphosphate + L-Isoleucyl-tRNA(Ile) (R03656, EC 6.1.1.5). Catalysed by isoleucyl-tRNA synthetase: IleRS (107367498), IleRS-m (107371553), 107360160.
* L-Leucine => L-Leucyl-tRNA. ATP + L-Leucine + tRNA(Leu) <=> AMP + Diphosphate + L-Leucyl-tRNA (R03657, EC 6.1.1.4). Catalysed by leucyl-tRNA synthetase: LeuRS (107360503), LeuRS-m (107360851).
* L-Lysine => L-Lysyl-tRNA. ATP + L-Lysine + tRNA(Lys) <=> AMP + Diphosphate + L-Lysyl-tRNA (R03658, EC 6.1.1.6). Catalysed by lysyl-tRNA synthetase, class II: LysRS (107364886).
* L-Methionine => L-Methionyl-tRNA. ATP + L-Methionine + tRNA(Met) <=> AMP + Diphosphate + L-Methionyl-tRNA (R03659, EC 6.1.1.10). Catalysed by methionyl-tRNA synthetase: MetRS (107366627), MetRS-m (107372100).
* L-Methionyl-tRNA + 10-Formyltetrahydrofolate <=> Tetrahydrofolate + N-Formylmethionyl-tRNA (R03940, EC 2.1.2.9). Catalysed by methionyl-tRNA formyltransferase: 107360047.
* L-Phenylalanine => L-Phenylalanyl-tRNA(Phe). ATP + L-Phenylalanine + tRNA(Phe) <=> AMP + Diphosphate + L-Phenylalanyl-tRNA(Phe) (R03660, EC 6.1.1.20). Catalysed by phenylalanyl-tRNA synthetase alpha chain: PheRS-m (107360701), alpha-PheRS (107367659); phenylalanyl-tRNA synthetase beta chain: beta-PheRS (107365924).
* L-Proline => L-Prolyl-tRNA(Pro). ATP + L-Proline + tRNA(Pro) <=> AMP + Diphosphate + L-Prolyl-tRNA(Pro) (R03661, EC 6.1.1.15). Catalysed by prolyl-tRNA synthetase: ProRS-m (107363407); bifunctional glutamyl/prolyl-tRNA synthetase: GluProRS (107371411).
* L-Serine => L-Seryl-tRNA(Ser). ATP + L-Serine + tRNA(Ser) <=> AMP + Diphosphate + L-Seryl-tRNA(Ser) (R03662, EC 6.1.1.11). Catalysed by seryl-tRNA synthetase: 107361849, SerRS (107363399), 107369274.
* L-Threonine => L-Threonyl-tRNA(Thr). ATP + L-Threonine + tRNA(Thr) <=> AMP + Diphosphate + L-Threonyl-tRNA(Thr) (R03663, EC 6.1.1.3). Catalysed by threonyl-tRNA synthetase: 107368096, ThrRS (107368107).
* L-Tryptophan => L-Tryptophanyl-tRNA(Trp). ATP + L-Tryptophan + tRNA(Trp) <=> AMP + Diphosphate + L-Tryptophanyl-tRNA(Trp) (R03664, EC 6.1.1.2). Catalysed by tryptophanyl-tRNA synthetase: TrpRS-m (107363765), TrpRS (107364246).
* L-Valine => L-Valyl-tRNA(Val). ATP + L-Valine + tRNA(Val) <=> AMP + Diphosphate + L-Valyl-tRNA(Val) (R03665, EC 6.1.1.9). Catalysed by valyl-tRNA synthetase: 107359685, ValRS (107367453).
* L-Aspartate => L-Aspartyl-tRNA(Asp). tRNA(Asp) + L-Aspartate + ATP <=> L-Aspartyl-tRNA(Asp) + Diphosphate + AMP (R05577, EC 6.1.1.12). Catalysed by aspartyl-tRNA synthetase: AspRS-m (107369876); aspartyl-tRNA synthetase: AspRS (107360590).
* L-Glutamate => L-Glutamyl-tRNA(Glu). tRNA(Glu) + L-Glutamate + ATP <=> L-Glutamyl-tRNA(Glu) + Diphosphate + AMP (R05578, EC 6.1.1.17). Catalysed by glutamyl-tRNA synthetase: GluRS-m (107361338); bifunctional glutamyl/prolyl-tRNA synthetase: GluProRS.
* L-Serine => L-Seryl-tRNA(Sec). ATP + L-Serine + tRNA(Sec) <=> AMP + Diphosphate + L-Seryl-tRNA(Sec) (R08218, EC 6.1.1.11). Catalysed by seryl-tRNA synthetase: 107361849, SerRS, 107369274.
* L-Seryl-tRNA(Sec) => O-Phosphoseryl-tRNA(Sec). L-Seryl-tRNA(Sec) + ATP <=> O-Phosphoseryl-tRNA(Sec) + ADP (R08223, EC 2.7.1.164). Catalysed by O-phosphoseryl-tRNA(Sec) kinase: Pstk (107360222).
* O-Phosphoseryl-tRNA(Sec) => L-Selenocysteinyl-tRNA(Sec). O-Phosphoseryl-tRNA(Sec) + Selenophosphoric acid + H2O <=> L-Selenocysteinyl-tRNA(Sec) + 2 Orthophosphate (R08224, EC 2.9.1.2). Catalysed by O-phospho-L-seryl-tRNASec:L-selenocysteinyl-tRNA synthase: SecS (112539241).
